(R)-pantothenate biosynthesis in Helicobacter canadensis MIT 98-5491

Class: Cofactor biosynthesis. Proteins placed by automatic annotation (unreviewed entries).

Sub-pathway: (R)-pantoate from 3-methyl-2-oxobutanoate
Step 1 of 2: 3-methyl-2-oxobutanoate hydroxymethyltransferase (EC 2.1.2.11). Genes: panB (HCAN_0904, C5ZWV0)
  (6R)-5,10-methylene-5,6,7,8-tetrahydrofolate + 3-methyl-2-oxobutanoate + H2O = 2-dehydropantoate + (6S)-5,6,7,8-tetrahydrofolate [RHEA:11824]

Sub-pathway: beta-alanine from L-aspartate
Step 1 of 1: aspartate 1-decarboxylase (EC 4.1.1.11). Genes: panD (HCAN_1267, C5ZXV8)
  L-aspartate + H(+) = beta-alanine + CO2 [RHEA:19497]

Sub-pathway: (R)-pantothenate from (R)-pantoate and beta-alanine
Step 1 of 1: pantoate--beta-alanine ligase (AMP-forming) (EC 6.3.2.1). Genes: panC (HCAN_0478, C5ZYT7)
  (R)-pantoate + beta-alanine + ATP = (R)-pantothenate + AMP + diphosphate + H(+) [RHEA:10912]
